# Carotenoid biosynthesis - Sphingobacteriaceae bacterium GW460-11-11-14-LB5
KEGG pathway sbx00906
Organism: Sphingobacteriaceae bacterium GW460-11-11-14-LB5 (Prokaryotes > Bacteria > Bacteroidota > unclassified Sphingobacteriaceae)
The steps and any description are KEGG's general ones. This genome's genes are matched to them by orthology.
Class: Metabolism > Metabolism of terpenoids and polyketides

## Lycopene biosynthesis, geranylgeranyl-PP => lycopene (module M00097, complete in this genome)
Step 1: Geranylgeranyl diphosphate => Prephytoene diphosphate. 2 Geranylgeranyl diphosphate <=> Diphosphate + Prephytoene diphosphate (R02065, EC 2.5.1.32). Catalysed by 15-cis-phytoene synthase: CA265_07600.
Step 2: Prephytoene diphosphate => 15-cis-Phytoene. Prephytoene diphosphate <=> Diphosphate + 15-cis-Phytoene (R04218, EC 2.5.1.32). Catalysed by 15-cis-phytoene synthase: CA265_07600.
Step 3: 15-cis-Phytoene => 15,9'-dicis-Phytofluene. Reaction R09653. No gene is listed for this step.
Step 4: 15,9'-dicis-Phytofluene => 9,15,9'-tricis-zeta-Carotene. Reaction R09654. No gene is listed for this step.
Step 5: 9,15,9'-tricis-zeta-Carotene => 9,9'-dicis-zeta-Carotene. Reaction R09655. No gene is listed for this step.
Step 6: 9,9'-dicis-zeta-Carotene => 7,9,9'-tricis-Neurosporene. Reaction R09656. No gene is listed for this step.
Step 7: 7,9,9'-tricis-Neurosporene => 7,9,7',9'-tetracis-Lycopene. Reaction R09658. No gene is listed for this step.
Step 8: 7,9,7',9'-tetracis-Lycopene => Lycopene. Reaction R07512. No gene is listed for this step.
Step 9: From the product of step 2: 15-cis-Phytoene => all-trans-Phytofluene. 15-cis-Phytoene + Acceptor <=> all-trans-Phytofluene + Reduced acceptor (R09692, EC 1.3.99.28, 1.3.99.29, 1.3.99.31). Catalysed by phytoene desaturase: CA265_24235.
Step 10: all-trans-Phytofluene => all-trans-zeta-Carotene. all-trans-Phytofluene + Acceptor <=> all-trans-zeta-Carotene + Reduced acceptor (R04787, EC 1.3.99.28, 1.3.99.29, 1.3.99.31). Catalysed by phytoene desaturase: CA265_24235.
Step 11: all-trans-zeta-Carotene => all-trans-Neurosporene. all-trans-zeta-Carotene + Reduced acceptor + Oxygen <=> all-trans-Neurosporene + 2 H2O + Acceptor (R04798, EC 1.3.99.26, 1.3.99.28, 1.3.99.31). Catalysed by phytoene desaturase: CA265_24235.
Step 12: all-trans-Neurosporene => Lycopene. all-trans-Neurosporene + Reduced acceptor + Oxygen <=> Lycopene + Acceptor + 2 H2O (R04800, EC 1.3.99.26, 1.3.99.31). Catalysed by phytoene desaturase: CA265_24235.

## Astaxanthin biosynthesis, beta-carotene => astaxanthin (module M01044, complete in this genome)
Step 1: beta-Carotene => Echinenone. beta-Carotene + 2 Reduced acceptor + 2 Oxygen <=> Echinenone + 2 Acceptor + 3 H2O (R05345, EC 1.14.99.63). Catalysed by beta-carotene/zeaxanthin 4-ketolase: CA265_25400.
Step 2: Echinenone => Canthaxanthin. Echinenone + 2 Reduced acceptor + 2 Oxygen <=> Canthaxanthin + 2 Acceptor + 3 H2O (R07563, EC 1.14.99.63). Catalysed by beta-carotene/zeaxanthin 4-ketolase: CA265_25400.
Step 3: Canthaxanthin => Phoenicoxanthin. Canthaxanthin + 2 Reduced ferredoxin + H+ + Oxygen <=> Phoenicoxanthin + 2 Oxidized ferredoxin + H2O (R07568, EC 1.14.15.24). Catalysed by beta-carotene 3-hydroxylase: CA265_24200.
Step 4: Phoenicoxanthin => Astaxanthin. Phoenicoxanthin + 2 Reduced ferredoxin + H+ + Oxygen <=> Astaxanthin + 2 Oxidized ferredoxin + H2O (R07572, EC 1.14.15.24). Catalysed by beta-carotene 3-hydroxylase: CA265_24200.

## Zeaxanthin biosynthesis, lycopene => beta-carotene => zeaxanthin (module M01045, partly present)
Step 1: Lycopene => gamma-Carotene. Reaction R05341. No gene is listed for this step.
Step 2: gamma-Carotene => beta-Carotene. Reaction R03824. No gene is listed for this step.
Step 3: beta-Carotene => beta-Cryptoxanthin. beta-Carotene + 2 Reduced ferredoxin + H+ + Oxygen <=> beta-Cryptoxanthin + 2 Oxidized ferredoxin + H2O (R07558, EC 1.14.15.24). Catalysed by beta-carotene 3-hydroxylase: CA265_24200.
Step 4: beta-Cryptoxanthin => Zeaxanthin. beta-Cryptoxanthin + 2 Reduced ferredoxin + H+ + Oxygen <=> Zeaxanthin + 2 Oxidized ferredoxin + H2O (R07559, EC 1.14.15.24). Catalysed by beta-carotene 3-hydroxylase: CA265_24200.

## Further reactions
- 4,4'-Diaponeurosporen-4-al => 4,4'-Diaponeurosporenic acid. 4,4'-Diaponeurosporen-4-al + Reduced acceptor + Oxygen <=> 4,4'-Diaponeurosporenic acid + Acceptor + H2O (R09728, EC 1.2.99.-). Catalysed by diapolycopene oxygenase: CA265_25315.
- alpha-Carotene => Zeinoxanthin. alpha-Carotene + 2 Reduced ferredoxin + H+ + Oxygen <=> Zeinoxanthin + 2 Oxidized ferredoxin + H2O (R07530, EC 1.14.15.24). Catalysed by beta-carotene 3-hydroxylase: CA265_24200.
- Prephytoene diphosphate => 15-cis-Phytoene. Prephytoene diphosphate <=> all-trans-Phytoene + Diphosphate (R07270, EC 2.5.1.32). Catalysed by 15-cis-phytoene synthase: CA265_07600.
- 4,4'-Diaponeurosporene => 4,4'-Diaponeurosporenic acid. 4,4'-Diaponeurosporene + 3 Reduced acceptor + 3 Oxygen <=> 4,4'-Diaponeurosporenic acid + 3 Acceptor + 4 H2O (R07654). Catalysed by diapolycopene oxygenase: CA265_25315.
- 4,4'-Diapolycopene => 4,4'-Diapolycopenedial. 4,4'-Diapolycopene + 4 Reduced acceptor + 4 Oxygen <=> 4,4'-Diapolycopenedial + 4 Acceptor + 6 H2O (R09671, EC 1.14.99.44). Catalysed by diapolycopene oxygenase: CA265_25315.
- (3R,2'S)-Myxol 2'-alpha-L-fucoside => (3S,2'S)-4-Ketomyxol 2'-alpha-L-fucoside. (3R,2'S)-Myxol 2'-alpha-L-fucoside + 2 Reduced acceptor + 2 Oxygen <=> (3S,2'S)-4-Ketomyxol 2'-alpha-L-fucoside + 2 Acceptor + 3 H2O (R07557, EC 1.14.99.64). Catalysed by beta-carotene/zeaxanthin 4-ketolase: CA265_25400.
- alpha-Cryptoxanthin => Lutein. alpha-Cryptoxanthin + 2 Reduced ferredoxin + H+ + Oxygen <=> Lutein + 2 Oxidized ferredoxin + H2O (R07851, EC 1.14.15.24). Catalysed by beta-carotene 3-hydroxylase: CA265_24200.
- Echinenone => 3'-Hydroxyechinenone. Echinenone + 2 Reduced ferredoxin + H+ + Oxygen <=> 3'-Hydroxyechinenone + 2 Oxidized ferredoxin + H2O (R07561, EC 1.14.15.24). Catalysed by beta-carotene 3-hydroxylase: CA265_24200.
- 3'-Hydroxyechinenone => Phoenicoxanthin. 3'-Hydroxyechinenone + 2 Reduced acceptor + 2 Oxygen <=> Phoenicoxanthin + 2 Acceptor + 3 H2O (R07566, EC 1.14.99.64). Catalysed by beta-carotene/zeaxanthin 4-ketolase: CA265_25400.
- 3'-Hydroxyechinenone => Adonixanthin. 3'-Hydroxyechinenone + 2 Reduced ferredoxin + H+ + Oxygen <=> Adonixanthin + 2 Oxidized ferredoxin + H2O (R07569, EC 1.14.15.24). Catalysed by beta-carotene 3-hydroxylase: CA265_24200.
- Adonixanthin => Astaxanthin. Adonixanthin + 2 Reduced acceptor + 2 Oxygen <=> Astaxanthin + 2 Acceptor + 3 H2O (R07573, EC 1.14.99.64). Catalysed by beta-carotene/zeaxanthin 4-ketolase: CA265_25400.
- Echinenone => 3-Hydroxyechinenone. Echinenone + 2 Reduced ferredoxin + H+ + Oxygen <=> 3-Hydroxyechinenone + 2 Oxidized ferredoxin + H2O (R07562, EC 1.14.15.24). Catalysed by beta-carotene 3-hydroxylase: CA265_24200.
- 3-Hydroxyechinenone => Phoenicoxanthin. 3-Hydroxyechinenone + 2 Reduced acceptor + 2 Oxygen <=> Phoenicoxanthin + 2 Acceptor + 3 H2O (R07567, EC 1.14.99.63). Catalysed by beta-carotene/zeaxanthin 4-ketolase: CA265_25400.
- 3-Hydroxyechinenone => Adonixanthin. 3-Hydroxyechinenone + 2 Reduced ferredoxin + H+ + Oxygen <=> Adonixanthin + 2 Oxidized ferredoxin + H2O (R07570, EC 1.14.15.24). Catalysed by beta-carotene 3-hydroxylase: CA265_24200.
- Zeaxanthin => Adonixanthin. Zeaxanthin + 2 Reduced acceptor + 2 Oxygen <=> Adonixanthin + 2 Acceptor + 3 H2O (R07571, EC 1.14.99.64). Catalysed by beta-carotene/zeaxanthin 4-ketolase: CA265_25400.
- beta-Cryptoxanthin => 3'-Hydroxyechinenone. beta-Cryptoxanthin + 2 Reduced acceptor + 2 Oxygen <=> 3'-Hydroxyechinenone + 2 Acceptor + 3 H2O (R07564, EC 1.14.99.63). Catalysed by beta-carotene/zeaxanthin 4-ketolase: CA265_25400.
- beta-Cryptoxanthin => 3-Hydroxyechinenone. beta-Cryptoxanthin + 2 Reduced acceptor + 2 Oxygen <=> 3-Hydroxyechinenone + 2 Acceptor + 3 H2O (R07565, EC 1.14.99.64). Catalysed by beta-carotene/zeaxanthin 4-ketolase: CA265_25400.

## Modules complete in this genome
- Lycopene biosynthesis, geranylgeranyl-PP => lycopene (M00097)
- Astaxanthin biosynthesis, beta-carotene => astaxanthin (M01044)
